Trehalose biosynthesis in Castellaniella defragrans 65Phen

Class: Glycan biosynthesis. Proteins placed by automatic annotation (unreviewed entries).

Other members. Genes: BN940_13536 (W8X5H0)
